Protein processing in endoplasmic reticulum - Rattus norvegicus (rat)
KEGG pathway rno04141
Organism: Rattus norvegicus (rat) (Eukaryotes > Animals > Mammals > Rodents)
Derived from the reference map by orthology, which does not show that the pathway is active here.
Class: Genetic Information Processing > Folding, sorting and degradation

The endoplasmic reticulum (ER) is a subcellular organelle where proteins are folded with the help of lumenal chaperones. Newly synthesized peptides enter the ER via the sec61 pore and are glycosylated. Correctly folded proteins are packaged into transport vesicles that shuttle them to the Golgi complex. Misfolded proteins are retained within the ER lumen in complex with molecular chaperones. Proteins that are terminally misfolded bind to BiP and are directed toward degradation through the proteasome in a process called ER-associated degradation (ERAD). Accumulation of misfolded proteins in the ER causes ER stress and activates a signaling pathway called the unfolded protein response (UPR). In certain severe situations, however, the protective mechanisms activated by the UPR are not sufficient to restore normal ER function and cells die by apoptosis.

Interactions and regulation (reference wiring, genes placed by orthology):
Sec13/Sec31b/Sec31a binds Sec23b group (Sec23b, Sec23a, Sec24a, Sec24b, Sec24d, Sec24c) and Sar1b/Sar1a.
Preb activates Sar1b/Sar1a.
Ero1a/Ero1b activates P4hb group (P4hb, Pdia4, Pdia6, Erp29, Txndc5).
Bcap31 binds the complex of Ssr1 group (Ssr1, Ssr2, Ssr3, Ssr4) + Sec61a2 group (Sec61a2, Sec61a1, Sec61b, Sec61gl2, Sec61gl4, Sec61gl5, Sec61gl3, Sec61g, 120100624 [SEC61G], 134478824 [SEC61G]).
Svip inhibits Ubxn1 group (Ubxn1, Ubxn4, Ubxn6, Ubxn8, Nsfl1c) and Nploc4.
Svip binds Vcp.
Ubxn1 group binds Vcp.
Nploc4 binds Vcp and Ufd1.
Eif2ak3 phosphorylates Eif2s1.
Eif2ak3 activates Nfe2l2.
Eif2s1 activates Atf4.
Atf4 activates Ddit3 and Ppp1r15a.
Ppp1r15a inhibits Eif2s1 by dephosphorylation.
Ddit3 inhibits Bcl2.
Nfe2l2 activates Ddit3.
Wfs1 inhibits Atf6/Atf6b.
Atf6/Atf6b activates Ddit3.
Ern1 activates Traf2 and Xbp1.
Traf2 activates Map3k5.
Map3k5 activates Map2k7.
Map2k7 activates Mapk8/Mapk10/Mapk9.
Xbp1 activates Ddit3.
Bcl2 inhibits Bax group (Bax, Bak1, Bax-ps1, Bax-ps2).
Bax group activates Capn1/Capn2.
Capn1/Capn2 activates Casp12.

Genes:
Ube2d4l1 (100359803): ubiquitin-conjugating enzyme E2D 4 like 1 [K06689; EC 2.3.2.23]
Dnajc1 (100360412): dnaJ homolog subfamily C member 1 isoform X1 [K09521]
Txndc5 (100362805): thioredoxin domain-containing protein 5 precursor [K13984; EC 5.3.4.1]
Tmem258l5 (100363048): transmembrane protein 258-like [K26502]
Derl2 (100910823): derlin-2 isoform X1 [K13989]
Hspa1b (108348108): heat shock 70 kDa protein 1A [K03283]
Sec61gl2 (108348617): protein transport protein Sec61 subunit gamma-like [K07342]
Sec61gl4 (108351999): protein transport protein Sec61 subunit gamma-like [K07342]
Sec61gl5 (108352097): protein transport protein Sec61 subunit gamma-like [K07342]
Sec61gl3 (108353050): protein transport protein Sec61 subunit gamma-like [K07342]
Ubqln1 (114590): ubiquilin-1 [K04523]
Bak1 (116502): bcl-2 homologous antagonist/killer [K14021]
Mapk8 (116554): mitogen-activated protein kinase 8 [K04440; EC 2.7.11.24]
Pdia4 (116598): protein disulfide-isomerase A4 precursor [K09582; EC 5.3.4.1]
Vcp (116643): transitional endoplasmic reticulum ATPase [K13525]
Plaa (116645): phospholipase A-2-activating protein [K14018]
Lman1 (116666): protein ERGIC-53 precursor [K10080]
Magt1 (116967): magnesium transporter protein 1 precursor [K19478]
Erp29 (117030): endoplasmic reticulum resident protein 29 precursor [K09586]
120094610: Derlin-1 [K11519]
120099227: ubiquitin-conjugating enzyme E2 D4-like [K06689; EC 2.3.2.23]
120100624: protein transport protein Sec61 subunit gamma-like [K07342]
134478824: protein transport protein Sec61 subunit gamma-like [K07342]
Nploc4 (140639): nuclear protein localization protein 4 homolog [K14015]
Casp12 (156117): caspase-12 [K04741; EC 3.4.22.-]
Ppp1r15a (171071): protein phosphatase 1 regulatory subunit 15A [K14019]
Uggt1 (171129): UDP-glucose:glycoprotein glucosyltransferase 1 precursor [K11718; EC 2.4.1.-]
Ero1a (171562): ERO1-like protein alpha precursor [K10950; EC 1.8.4.-]
Hyou1 (192235): hypoxia up-regulated protein 1 precursor [K09486]
Dad1 (192275): dolichyl-diphosphooligosaccharide--protein glycosyltransferase subunit DAD1 [K12668]
Fbxo6 (192351): F-box only protein 6 [K10100]
Bcl2 (24224): apoptosis regulator Bcl-2 [K02161]
Cryaa (24273): alpha-crystallin A chain isoform 2 [K09541]
Hspa8 (24468): heat shock cognate 71 kDa protein [K03283]
Hspa1a (24472): heat shock 70 kDa protein 1B [K03283]
Hspbp1 (246146): hsp70-binding protein 1 [K09562]
Bax (24887): apoptosis regulator BAX [K02159]
Hspa1l (24963): heat shock 70 kDa protein 1-like [K03283]
Mapk10 (25272): mitogen-activated protein kinase 10 isoform 2 [K04440; EC 2.7.11.24]
Cryab (25420): alpha-crystallin B chain [K09542]
P4hb (25506): protein disulfide-isomerase precursor [K09580; EC 5.3.4.1]
Rpn1 (25596): dolichyl-diphosphooligosaccharide--protein glycosyltransferase subunit 1 precursor [K12666]
Hspa5 (25617): endoplasmic reticulum chaperone BiP precursor [K09490; EC 5.6.1.10]
Selenos (286900): selenoprotein S [K14025]
Pdia6 (286906): protein disulfide-isomerase A6 precursor [K09584; EC 5.3.4.1]
Stub1 (287155): E3 ubiquitin-protein ligase CHIP [K09561; EC 2.3.2.27]
Sec24a (287275): protein transport protein Sec24A [K14007]
Sar1b (287276): GTP-binding protein SAR1b [K07953; EC 3.6.5.-]
Skp1 (287280): S-phase kinase-associated protein 1 [K03094]
Hsph1 (288444): heat shock protein 105 kDa [K09485]
Edem3 (289085): ER degradation-enhancing alpha-mannosidase-like 3 [K10086]
Xbp1 (289754): X-box-binding protein 1 isoform XBP1(U) [K09027]
Erlec1 (289874): endoplasmic reticulum lectin 1 precursor [K14008]
Tusc3 (290783): tumor suppressor candidate 3 precursor [K12669, K19478]
Ubxn8 (290802): UBX domain-containing protein 8 [K24351]
Lman2 (290994): vesicular integral-membrane protein VIP36 precursor [K10082]
Canx (29144): calnexin precursor [K08054]
Capn1 (29153): calpain-1 catalytic subunit [K01367; EC 3.4.22.52]
Capn2 (29154): calpain-2 catalytic subunit [K03853; EC 3.4.22.53]
Sil1 (291673): nucleotide exchange factor SIL1 precursor [K14001]
Ubxn1 (293719): UBX domain-containing protein 1 [K24348]
Ganab (293721): neutral alpha-glucosidase AB [K05546; EC 3.2.1.207]
Bcap31 (293852): B-cell receptor-associated protein 31 [K14009]
Ube2g2 (294331): ubiquitin-conjugating enzyme E2 G2 [K04555; EC 2.3.2.23]
Ssr4 (29435): translocon-associated protein subunit delta precursor [K04571]
Man1a1 (294410): mannosyl-oligosaccharide 1,2-alpha-mannosidase IA [K01230; EC 3.2.1.113]
Dnajb12 (294513): dnaJ homolog subfamily B member 12 [K09518]
Ddit3 (29467): DNA damage-inducible transcript 3 protein [K04452]
Pdia3 (29468): protein disulfide-isomerase A3 precursor [K08056; EC 5.3.4.1]
Marchf6 (294862): E3 ubiquitin-protein ligase MARCH6 [K10661; EC 2.3.2.27]
Sec62 (294912): translocation protein SEC62 [K12275]
Hspa4l (294993): heat shock 70 kDa protein 4L [K09485]
Ssr2 (295235): translocon-associated protein subunit beta precursor [K13250]
Krtcap2 (295243): keratinocyte-associated protein 2 [K28202]
Man1a2 (295319): mannosyl-oligosaccharide 1,2-alpha-mannosidase IB [K01230; EC 3.2.1.113]
Sec24b (295461): protein transport protein Sec24B [K14007]
Dnajc10 (295690): dnaJ homolog subfamily C member 10 precursor [K09530; EC 1.8.4.-]
Edem2 (296304): ER degradation-enhancing alpha-mannosidase-like protein 2 precursor [K10085]
Eif2ak3 (29702): eukaryotic translation initiation factor 2-alpha kinase 3 precursor [K08860; EC 2.7.11.1]
Edem1 (297504): ER degradation-enhancing alpha-mannosidase-like protein 1 [K10084]
Sec13 (297522): protein SEC13 homolog [K14004]
Ube2j1 (297961): ubiquitin-conjugating enzyme E2 J1 [K10578; EC 2.3.2.23]
Bag1 (297994): BAG family molecular chaperone regulator 1 isoform 1L [K09555]
Rad23b (298012): UV excision repair protein RAD23 homolog B [K10839]
Sec61b (298068): protein transport protein Sec61 subunit beta [K09481]
Ube4b (298652): ubiquitin conjugation factor E4 B [K10597; EC 2.3.2.27]
Ube2j2 (298689): ubiquitin-conjugating enzyme E2 J2 [K04554; EC 2.3.2.23]
Hsp90aa1 (299331): heat shock protein HSP 90-alpha [K04079]
Rbx1 (300084): E3 ubiquitin-protein ligase RBX1 [K03868; EC 2.3.2.32]
Prkcsh (300445): glucosidase 2 subunit beta precursor [K08288]
Lman1l (300743): protein ERGIC-53-like precursor [K10081]
Hsp90ab1 (301252): heat shock protein HSP 90-beta [K04079]
Mbtps2 (302705): membrane-bound transcription factor site-2 protease [K07765; EC 3.4.24.85]
Ubxn4 (304766): UBX domain-containing protein 4 [K24348]
Atf6 (304962): cyclic AMP-dependent transcription factor ATF-6 alpha [K09054]
Ubqln3 (308905): ubiquilin-3 [K04523]
Sec31b (309433): protein transport protein Sec31B [K14005]
Sec63 (309858): translocation protein SEC63 homolog [K09540]
Ubqln4 (310633): ubiquilin-4 [K04523]
Sec24d (310843): protein transport protein Sec24D [K14007]
Tram1l1 (310846): translocating chain-associated membrane protein 1-like 1 [K14010]
Sel1l2 (311470): protein sel-1 homolog 2 precursor [K14026]
Rrbp1 (311483): ribosome-binding protein 1 isoform X3 [K14000]
Traf2 (311786): TNF receptor-associated factor 2 [K03173; EC 2.3.2.27]
Tram1 (312903): translocating chain-associated membrane protein 1 [K14010]
Ddost (313648): dolichyl-diphosphooligosaccharide--protein glycosyltransferase 48 kDa subunit precursor [K12670]
Sel1l (314352): protein sel-1 homolog 1 precursor [K14026]
Ubqln2 (317396): ubiquilin-2 [K04523]
Dnajb11 (360734): dnaJ homolog subfamily B member 11 precursor [K09517]
Rnf185 (360967): E3 ubiquitin-protein ligase RNF185 [K10666; EC 2.3.2.27]
Ngly1 (361014): peptide-N(4)-(N-acetyl-beta- glucosaminyl)asparagine amidase [K01456; EC 3.5.1.52]
Uggt2 (361091): LOW QUALITY PROTEIN: UDP-glucose:glycoprotein glucosyltransferase 2 [K11718; EC 2.4.1.-]
Ssr1 (361233): translocon-associated protein subunit alpha precursor [K13249]
Sec61a2 (361273): protein transport protein Sec61 subunit alpha [K10956]
Amfr (361367): E3 ubiquitin-protein ligase AMFR [K10636; EC 2.3.2.36]
Rad23a (361381): UV excision repair protein RAD23 homolog A [K10839]
Dnajb1 (361384): dnaJ homolog subfamily B member 1 [K09507]
Syvn1 (361712): E3 ubiquitin-protein ligase synoviolin [K10601; EC 2.3.2.27]
Ube2d1 (361831): ubiquitin-conjugating enzyme E2 D1 [K06689; EC 2.3.2.23]
Sar1a (361842): GTP-binding protein SAR1a [K07953; EC 3.6.5.-]
Ostc (362040): oligosaccharyltransferase complex subunit OSTC [K26501]
Sec23b (362226): protein transport protein Sec23B [K14006]
Cul1 (362356): cullin-1 [K03347]
Man1c1 (362625): mannosyl-oligosaccharide 1,2-alpha-mannosidase IC [K01230; EC 3.2.1.113]
Ckap4 (362859): cytoskeleton-associated protein 4 [K13999]
Hsp90b1 (362862): endoplasmin precursor [K09487]
Os9 (362891): protein OS-9 precursor [K10088]
Derl1 (362912): derlin-1 [K11519]
Stt3b (363160): dolichyl-diphosphooligosaccharide--protein glycosyltransferase subunit STT3B [K07151; EC 2.4.99.18]
Ubxn6 (363332): UBX domain-containing protein 6 [K14011]
Map2k7 (363855): dual specificity mitogen-activated protein kinase kinase 7 [K04431; EC 2.7.12.2]
Yod1 (363982): ubiquitin thioesterase OTU1 [K13719; EC 3.1.2.-]
Ero1b (364755): ERO1-like protein beta [K10976; EC 1.8.4.-]
Map3k5 (365057): mitogen-activated protein kinase kinase kinase 5 [K04426; EC 2.7.11.25]
Dnajc5g (366567): dnaJ homolog subfamily C member 5G [K09525]
Bax-ps1 (367149): apoptosis regulator BAX-like [K02159]
Atf6b (406169): cyclic AMP-dependent transcription factor ATF-6 beta [K09049]
Rnf5 (407784): E3 ubiquitin-protein ligase RNF5 [K10666; EC 2.3.2.27]
Ern1 (498013): serine/threonine-protein kinase/endoribonuclease IRE1 [K08852; EC 2.7.11.1, 3.1.26.-]
Svip (499157): small VCP/p97-interacting protein [K14014]
Tmem258 (499317): transmembrane protein 258 [K26502]
Dnajc5b (499579): dnaJ homolog subfamily C member 5B [K09525]
Man1b1 (499751): endoplasmic reticulum mannosyl-oligosaccharide 1,2-alpha-mannosidase [K23741; EC 3.2.1.209]
Stt3a (500972): dolichyl-diphosphooligosaccharide--protein glycosyltransferase subunit STT3A [K07151; EC 2.4.99.18]
Tmem258l1 (502595): transmembrane protein 258-like [K26502]
Mapk9 (50658): mitogen-activated protein kinase 9 isoform 2 [K04440; EC 2.7.11.24]
Eif2s1 (54318): eukaryotic translation initiation factor 2 subunit 1 [K03237]
Prkn (56816): E3 ubiquitin-protein ligase parkin [K04556; EC 2.3.2.31]
Sec23a (58817): protein transport protein Sec23A [K14006]
Preb (58842): prolactin regulatory element-binding protein [K14003]
Atxn3 (60331): ataxin-3 [K11863; EC 3.4.22.-]
Dnajc3 (63880): dnaJ homolog subfamily C member 3 precursor [K09523]
Ube2d2 (641452): ubiquitin-conjugating enzyme E2 D2 [K06689; EC 2.3.2.23]
Calr (64202): calreticulin precursor [K08057]
Ube2g1 (64631): ubiquitin-conjugating enzyme E2 G1 [K10575; EC 2.3.2.23]
Rpn2 (64701): dolichyl-diphosphooligosaccharide--protein glycosyltransferase subunit 2 precursor [K12667]
Dnaja1 (65028): dnaJ homolog subfamily A member 1 [K09502]
Tmem258l2 (679583): transmembrane protein 258-like [K26502]
Haus8l2 (680121): heat shock cognate 71 kDa protein-like [K03283]
Tmem258l4 (680191): transmembrane protein 258-like [K26502]
Bax-ps2 (681314): apoptosis regulator BAX-like [K02159]
Sec24c (685144): protein transport protein Sec24C [K14007]
Tmem258b (686092): transmembrane protein 258 B [K26502]
Sec61g (689134): protein transport protein Sec61 subunit gamma [K07342]
Calr4 (689537): calreticulin isoform X1 [K08057]
Dnajb2 (689593): dnaJ homolog subfamily B member 2 [K09508]
Bag2 (690038): BAG family molecular chaperone regulator 2 [K09556]
Tmem258l3 (690138): transmembrane protein 258-like [K26502]
Derl3 (690315): derlin-3 [K13989]
Mogs (78947): mannosyl-oligosaccharide glucosidase [K01228; EC 3.2.1.106]
Dnajc5 (79130): dnaJ homolog subfamily C member 5 [K09525]
Atf4 (79255): cyclic AMP-dependent transcription factor ATF-4 [K04374]
Ube2d2b (79435): ubiquitin-conjugating enzyme E2 D2B [K06689; EC 2.3.2.23]
Sec61a1 (80843): protein transport protein Sec61 subunit alpha isoform 1 [K10956]
Ssr3 (81784): translocon-associated protein subunit gamma [K13251]
Ube2d3 (81920): ubiquitin-conjugating enzyme E2 D3 [K06689; EC 2.3.2.23]
Nfe2l2 (83619): nuclear factor erythroid 2-related factor 2 [K05638]
Wfs1 (83725): wolframin [K14020]
Nsfl1c (83809): NSFL1 cofactor p47 [K14012]
Dnaja2 (84026): dnaJ homolog subfamily A member 2 [K09503]
Ufd1 (84478): ubiquitin recognition factor in ER-associated degradation protein 1 [K14016]
Fbxo2 (85273): F-box only protein 2 [K10099]
Herpud1 (85430): homocysteine-responsive endoplasmic reticulum-resident ubiquitin-like domain member 1 protein [K14027]
Mbtps1 (89842): membrane-bound transcription factor site-1 protease precursor [K08653; EC 3.4.21.112]
Sec31a (93646): protein transport protein Sec31A [K14005]

Compounds on the reference map, across all species:
Calcium cation; (Glc)3 (GlcNAc)2 (Man)9 (Asn)1; (Glc)1 (GlcNAc)2 (Man)9 (Asn)1; (GlcNAc)2 (Man)9 (Asn)1; (GlcNAc)2 (Man)5 (Asn)1; (GlcNAc)2 (Man)8 (Asn)1

Related pathways:
N-Glycan biosynthesis; Proteasome; Protein export; Apoptosis; Type II diabetes mellitus; Alzheimer disease; Parkinson disease; Prion disease

References:
Naidoo N. ER and aging-Protein folding and the ER stress response. Ageing Res Rev 8:150-9 (2009) doi:10.1016/j.arr.2009.03.001
Malhotra JD and Kaufman RJ. The endoplasmic reticulum and the unfolded protein response. Semin Cell Dev Biol 18:716-31 (2007) doi:10.1016/j.semcdb.2007.09.003
Maattanen P et al. Protein quality control in the ER: the recognition of misfolded proteins. Semin Cell Dev Biol 21:500-11 (2010) doi:10.1016/j.semcdb.2010.03.006
Stolz A and Wolf DH. Endoplasmic reticulum associated protein degradation: a chaperone assisted journey to hell. Biochim Biophys Acta 1803:694-705 (2010) doi:10.1016/j.bbamcr.2010.02.005
Dejgaard K et al. Organization of the Sec61 translocon, studied by high resolution native electrophoresis. J Proteome Res 9:1763-71 (2010) doi:10.1021/pr900900x
